Organism: Bos taurus
Source: TargetScanHuman 8.0
Method: default predictions from seed matches in 3' UTRs; a lower score predicts stronger repression; sites lie in this species' sequence aligned to the human 3' UTR, and genes are matched by the human symbol

Cumulative weighted context++ score -0.4 or lower (12):
CAMK2N1, RAB4A, CALM1, IGIP, PTMA, ARRDC3, CACNG2, PMEPA1, CFAP20, AC012215.1, RBMS1, FTCDNL1

Score from -0.4 to -0.2 (42):
AC073610.5 ARHGEF10L B3GNT4 BMP2 C10orf11 CDKN1C CLLU1 CMIP DLX2 GFRA2 GNAQ HDGFL3 HOXC10 IFT20 IGSF10 INHBB KCNK1 LRRC40 LRRC4C MYCBP2 NR4A2 NXT2 OTX1 PAX6 PGRMC2
PLEKHH3 PLPP6 POU3F1 RETREG1 ROCK1 RPGRIP1L SBK1 SLC17A6 SLC18A2 SOX2 TAOK3 TMEM38B UNCX VCP YIPF5 ZFP36L1 ZNF706

Score weaker than -0.2, or not scored (588):
AC068987.1, ACP1, ACSBG1, ACTN1, ACTRT3, ADAM10, ADCY5, ADCYAP1R1, ADGRB3, ADGRL1, ADGRL3, ADO, AFF3, AGO3, AHDC1, AHSA2, AKAP10, AMD1, AMMECR1, AMMECR1L, AMOTL2, ANAPC16, ANGEL2, ANK3, ANKRD50,
AP5M1, APC, APTX, ARIH2, ARL5A, ARNT, ASS1, ASXL2, ATG7, ATP8B2, ATRN, AUTS2, B3GALT1, BACH2, BAG2, BANP, BAZ2A, BCL11B, BEAN1, BIN3, BMPR1A, BNC2, BPTF, BRD4, BRF2,
BTBD9, C10orf2, C6orf223, C9orf69, CAB39, CACNA1A, CACNA1B, CACNA1C, CACNA2D1, CACNA2D2, CACNB4, CADM1, CAMK2A, CAMK2D, CAMK4, CAPZB, CAST, CBX4, CBX6, CBX7, CCBE1, CCDC140, CCDC39, CCDC88A, CDC42EP3,
CDH2, CDH4, CDK6, CDYL2, CELF1, CELF2, CENPP, CEP57L1, CHD7, CHIC2, CHST1, CKAP4, CLEC14A, CLOCK, CLTC, CLVS1, CNBP, CNIH1, CNIH4, CNTN4, CNTNAP5, COL1A1, CPEB1, CPEB3, CREBZF,
CSMD1, CSMD2, CSTF2T, CTBP2, CTC-432M15.3, CTDSPL2, CTNNA2, CXADR, CXorf23, CXXC4, DAB2IP, DCX, DDX3X, DDX3Y, DERL2, DGKH, DHX30, DLC1, DLGAP2, DLK1, DMRTA2, DNAJC13, DNMT3A, DOCK3, DORIP1,
DSE, DUSP10, E2F7, EBF1, EDNRA, EFNB2, EI24, EIF3A, EIF4E, EIF4G3, ELAVL3, ELAVL4, ELF2, EP300, EPHA8, EPHB1, ERC1, ESR2, ESRRG, ETS1, ETV1, ETV5, ETV6, EXOSC3, FAM168A,
FAXC, FBXL4, FBXW7, FGF2, FGFBP3, FHIP2A, FIGN, FMR1, FNDC3B, FNDC5, FOCAD, FOXP2, FOXP4, FRMD3, FRMPD4, FRS2, FUBP1, FUT8, FZD4, G3BP1, GABBR2, GABRB1, GAPVD1, GATAD2A, GBX2,
GDE1, GDF11, GDNF, GGNBP2, GLCCI1, GLIS3, GLUL, GLYR1, GNA12, GNRHR, GOSR1, GPC6, GPR135, GPR37L1, GRHL3, GRIN2B, GRM4, GRM5, GSE1, GSK3B, GTF2A1, HACD2, HDGF, HERPUD2, HIC2,
HIPK1, HIPK2, HMGB1, HNRNPA1, HNRNPA3, HNRNPK, HNRNPR, HOMER1, HOOK3, HOXA3, HOXC13, HS6ST1, IAH1, IFFO2, IGF2BP1, IGFBP4, IGSF3, IKZF3, IL6ST, IPO7, IRAK1BP1, IRF2BPL, ISL1, ITSN1, JAK2,
JDP2, JMJD1C, JPH4, KANK4, KAT6B, KCMF1, KCNJ12, KCNJ13, KCNJ6, KCNK12, KDM2A, KDM2B, KDM5A, KDSR, KIAA0087, KIAA0232, KIAA0586, KIAA1958, KIF26A, KLF13, KLF7, KLHL28, KLHL32, KMT2C, KPNA6,
LARP1, LENG1, LHX2, LIG3, LIMS1, LIN54, LOC101901895, LPGAT1, LPP, LRP3, LSM12, LSM14B, LZIC, MAFF, MAFG, MAN1A1, MAP3K7, MAPK1, MARCHF3, MATR3, MBNL1, MCMBP, MCUR1, MDGA2, MED12L,
MED13L, MED14, MED26, MEF2A, MEIS1, MFAP3L, MGLL, MINAR1, MLLT3, MLLT6, MSH6, MTCL3, MTF1, MXI1, MYLK, MYPN, MYRIP, NAA15, NAA35, NABP1, NACC2, NBEAL1, NCOA1, NDE1, NDUFB9,
NDUFS1, NEGR1, NEUROD2, NFIA, NFIB, NFIC, NFIX, NIBAN1, NIPBL, NPEPPS, NPTX1, NR2C2, NR3C2, NRG2, NRN1, NRXN1, NRXN2, NSFL1C, NUDT10, NUFIP2, NUP50, NUS1, OLIG2, ONECUT2, OSBPL9,
OTUD7A, OXR1, PACSIN1, PAK3, PAK7, PAN3, PAX2, PAX5, PBX1, PCBP2, PCDH17, PCDH8, PCNP, PCYOX1, PDE4A, PDE9A, PDGFA, PDS5A, PDZD8, PF4, PFKM, PGR, PHF12, PHF21A, PHIP,
PHKA2, PHKG2, PIAS4, PIEZO2, PITPNA, PKNOX1, PLEKHA2, PLEKHA3, PLEKHA7, PLEKHO1, PLXNA4, POLR1C, POLR3E, POU3F2, PP13439, PPL, PPP2CA, PPP2R5C, PRPF40A, PRRG2, PSD3, PSMA4, PTAR1, PTBP3, PTCHD1,
PTER, PTPN1, PTPN4, PTPRB, PTPRZ1, PTRH2, PURA, PVRL3, QTMAN, RAB10, RAB21, RAB3B, RAB3IP, RAD54B, RAP1A, RAPGEF4, RASA1, RBAK, RBFOX1, RBFOX2, RBFOX3, RBMS2, RBMS3, RFX1, RGS19,
RHOBTB2, RIMS2, RLIG1, RNF11, RNF216, RNF24, RNF38, ROBO1, RORA, RP11-1055B8.7, RPH3A, RPIA, RPL14, RPS6KB1, RRAGC, RRAGD, RSBN1, RSRC2, RUNX1, RUNX1T1, RYR2, SALL4, SAMD4B, SASH1, SATB1,
SCML4, SCN8A, SCO1, SEC14L1, SEPHS1, SESN3, SETBP1, SETD9, SF3B3, SFMBT1, SGMS1, SH3KBP1, SHISA9, SIAH1, SIK2, SKP1, SLBP, SLC16A3, SLC16A7, SLC25A25, SLC2A4RG, SLC30A7, SLC8A1, SLIT3, SMARCC1,
SMC1A, SMCHD1, SNTB2, SNX11, SNX9, SOCS2, SOX11, SOX12, SOX4, SOX6, SP3, SP4, SP8, SPRYD4, SRP19, SSTR2, STIM2, STK40, STON2, STOX2, STX2, STYX, SULF2, SUMO2, SUN2,
SURF2, SYNC, SYNCRIP, SYT7, SYTL3, TAF11, TAOK1, TASOR, TASOR2, TBC1D30, TBX20, TCF4, TENM4, TENT4B, TET1, TET2, THSD4, TIAL1, TIPARP, TMBIM6, TMEM121B, TMEM67, TMEM97, TMOD1, TMTC4,
TNPO1, TNRC6A, TNRC6B, TNRC6C, TOB2, TOE1, TOGARAM2, TOX, TRERF1, TRIM9, TRIO, TRPC4, TSHZ1, TSPYL4, TTC28, TXNDC5, TXNL1, TXNL4B, UBA6, UBASH3B, UBE2R2, UBE2V2, UNC13A, UNC5D, UNC80,
UNK, USF2, USP15, USP47, USP6, USP9X, VGLL3, VIL1, VLDLR, VPS13B, VPS36, VTI1B, WDFY3, WEE1, WNT5A, WWC1, XKR4, XKR6, XPO7, XPR1, YBX1, YIPF6, YWHAB, YWHAQ, ZBTB10,
ZBTB18, ZBTB20, ZBTB33, ZBTB34, ZBTB46, ZBTB5, ZBTB7A, ZC3H14, ZC3H15, ZDHHC20, ZDHHC23, ZEB2, ZFHX2, ZFHX3, ZFHX4, ZFP1, ZFP91, ZFX, ZFY, ZMAT2, ZMAT3, ZMAT4, ZNF280C, ZNF281, ZNF292,
ZNF385A, ZNF395, ZNF410, ZNF462, ZNF516, ZNF608, ZNF609, ZNF618, ZNF646, ZNF704, ZNF827, ZNRF1, ZSWIM6

microRNA family: miR-129-5p (seed UUUUUGC)
Members: bta-miR-129 CUUUUUGCGGUCUGGGCUUGCU; bta-miR-129-5p CUUUUUGCGGUCUGGGCUUGCU
